Thyroid cancer - Moschus berezovskii (Chinese forest musk deer)
KEGG pathway mbez05216
Organism: Moschus berezovskii (Chinese forest musk deer) (Eukaryotes > Animals > Mammals > Artiodactyla)
Derived from the reference map by orthology, which does not show that the pathway is active here.
Class: Human Diseases > Cancer: specific types

Thyroid cancer is the most common endocrine malignancy and accounts for the majority of endocrine cancer- related deaths each year. More than 95% of thyroid carcinomas are derived from follicular cells. Their behavior varies from the indolent growing, well-differentiated papillary and follicular carcinomas (PTC and FTC, respectively) to the extremely aggressive undifferentiated carcinoma (UC). Somatic rearrangements of RET and TRK are almost exclusively found in PTC and may be found in early stages. The most distinctive molecular features of FTC are the prominence of aneuploidy and the high prevalence of RAS mutations and PAX8-PPAR{gamma} rearrangements. p53 seems to play a crucial role in the dedifferentiation process of thyroid carcinoma.

[Interactions and regulation (reference wiring, genes placed by orthology)]
RET/CCDC6/NCOA4 acts indirectly on HRAS/KRAS/NRAS.
HRAS/KRAS/NRAS activates BRAF.
BRAF activates MAP2K1/MAP2K2 by phosphorylation.
MAP2K1/MAP2K2 activates MAPK1/MAPK3 by phosphorylation.
NTRK1 group (NTRK1, TPM3, TPR, TFG, 129548206 [TPM3], 129562093 [TPM3]) acts indirectly on HRAS/KRAS/NRAS.
PPARG/PAX8 binds RXRA/RXRB/RXRG.
TP53 has lost its interaction with CDKN1A, GADD45A/GADD45B, BAX, BAK1, DDB2 and POLK.
CTNNB1/129561134 [CTNNB1] dissociates from CDH1/129555178 [CDH1].
CTNNB1/129561134 [CTNNB1] activates TCF7 group (TCF7, TCF7L1, TCF7L2, LEF1).
TCF7 group induces expression of MYC and CCND1.

[Genes]
CTNNB1 (129548107): catenin beta-1 [K02105]
129561134: catenin beta 1 [K02105]
BAX (129546572): apoptosis regulator BAX isoform X1 [K02159]
TCF7 (129558296): transcription factor 7 isoform X1 [K02620]
HRAS (129548597): GTPase HRas isoform X1 [K02833]
NTRK1 (129540753): high affinity nerve growth factor receptor [K03176; EC 2.7.10.1]
POLK (129562835): DNA polymerase kappa isoform X1 [K03511; EC 2.7.7.7]
BRAF (129552712): serine/threonine-protein kinase B-raf isoform X1 [K04365; EC 2.7.11.1]
MAP2K1 (129562372): dual specificity mitogen-activated protein kinase kinase 1 isoform X1 [K04368; EC 2.7.12.2]
MAP2K2 (129558523): dual specificity mitogen-activated protein kinase kinase 2 [K04369; EC 2.7.12.2]
MAPK1 (129542485): mitogen-activated protein kinase 1 [K04371; EC 2.7.11.24]
MAPK3 (129545501): mitogen-activated protein kinase 3 [K04371; EC 2.7.11.24]
MYC (129560340): myc proto-oncogene protein [K04377]
GADD45A (129541549): growth arrest and DNA damage-inducible protein GADD45 alpha [K04402]
GADD45B (129558359): growth arrest and DNA damage-inducible protein GADD45 beta [K04402]
TP53 (129543141): cellular tumor antigen p53 [K04451]
TCF7L1 (129538967): transcription factor 7-like 1 [K04490]
TCF7L2 (129555340): transcription factor 7-like 2 isoform X1 [K04491]
LEF1 (129561748): lymphoid enhancer-binding factor 1 isoform X1 [K04492]
CCND1 (129548664): G1/S-specific cyclin-D1 [K04503]
RET (129555834): proto-oncogene tyrosine-protein kinase receptor Ret [K05126; EC 2.7.10.1]
CDH1 (129546962): cadherin-1 [K05689]
129555178: LOW QUALITY PROTEIN: cadherin-1-like [K05689]
CDKN1A (129543530): cyclin-dependent kinase inhibitor 1 [K06625]
KRAS (129537164): GTPase KRas isoform X1 [K07827]
NRAS (129541808): GTPase NRas [K07828]
RXRA (129538974): retinoic acid receptor RXR-alpha isoform X1 [K08524]
RXRB (129543407): retinoic acid receptor RXR-beta isoform X1 [K08525]
RXRG (129541175): retinoic acid receptor RXR-gamma isoform X1 [K08526]
PPARG (129547724): peroxisome proliferator-activated receptor gamma isoform X1 [K08530]
CCDC6 (129555815): coiled-coil domain-containing protein 6 [K09288]
NCOA4 (129555619): nuclear receptor coactivator 4 [K09289]
TPM3 (129541774): tropomyosin alpha-3 chain isoform X1 [K09290]
129548206: tropomyosin alpha-3 chain-like [K09290]
129562093: tropomyosin alpha-3 chain [K09290]
TPR (129551281): nucleoprotein TPR [K09291]
TFG (129548130): protein TFG [K09292]
PAX8 (129540040): paired box protein Pax-8 [K09293]
DDB2 (129554816): DNA damage-binding protein 2 isoform X1 [K10140]
BAK1 (129543626): bcl-2 homologous antagonist/killer isoform X1 [K14021]
